ATP4A: predicted functional interactions
Reactome functional interaction network. Organism: Homo sapiens.

- ATP4A has a predicted functional interaction (classifier score) with ATP12A (0.94), ATP1A2 (0.92).